A KEGG organism pathway
Organism: Moritella marina (Prokaryotes > Bacteria > other Gammaproteobacteria > Moritella)
Genes are placed on KEGG's reference pathway by orthology. The organism may not use every step.
Only part of this genome's gene assignments is listed here.

[Reaction sequence 1]
(1) Pyruvate => (R)-2-Methylmalate. Acetyl-CoA + Pyruvate + H2O <=> (R)-2-Methylmalate + CoA (R07399, EC 2.3.3.21). Catalysed by (R)-citramalate synthase: FR932_05050.
(2) (R)-2-Methylmalate <=> 2-Methylmaleate. (R)-2-Methylmalate <=> 2-Methylmaleate + H2O (R03896, EC 4.2.1.35). Catalysed by 3-isopropylmalate/(R)-2-methylmalate dehydratase large subunit: leuC (FR932_05060); 3-isopropylmalate/(R)-2-methylmalate dehydratase small subunit: leuD (FR932_05055).
(3) 2-Methylmaleate <=> D-erythro-3-Methylmalate. 2-Methylmaleate + H2O <=> D-erythro-3-Methylmalate (R03898, EC 4.2.1.35). Catalysed by 3-isopropylmalate/(R)-2-methylmalate dehydratase large subunit: leuC; 3-isopropylmalate/(R)-2-methylmalate dehydratase small subunit: leuD.
(4) D-erythro-3-Methylmalate <=> 2-Oxobutanoate. 2-Oxobutanoate + CO2 + NADH + H+ <=> D-erythro-3-Methylmalate + NAD+ (R00994, EC 1.1.1.85). Catalysed by 3-isopropylmalate dehydrogenase: leuB (FR932_14815).

[Further reactions]
Pyruvate => (S)-2-Acetolactate. (S)-2-Acetolactate + CO2 <=> 2 Pyruvate (R00226, EC 2.2.1.6). Catalysed by acetolactate synthase I/II/III large subunit: FR932_14790, FR932_18115; acetolactate synthase I/III small subunit: ilvN (FR932_14785); acetolactate synthase II small subunit: ilvM (FR932_18120).
Itaconate <=> Itaconyl-CoA. ATP + Itaconate + CoA <=> ADP + Orthophosphate + Itaconyl-CoA (R02404, EC 6.2.1.5). Catalysed by succinyl-CoA synthetase alpha subunit: sucD (FR932_07640); succinyl-CoA synthetase beta subunit: sucC (FR932_07645).

This pathway is C5-Branched dibasic acid metabolism - Moritella marina.
KEGG pathway mmaa00660
Class: Metabolism > Carbohydrate metabolism

[Modules complete in this genome]
Isoleucine biosynthesis, pyruvate => 2-oxobutanoate (M00535)
